Transport, Inner Membrane in Chryseobacterium soli DSM 19298
Subsystem of EMBL GEMs Chryseobacterium soli DSM 19298, a genome-scale metabolic model of Chryseobacterium soli DSM 19298. It holds 135 reactions and 42 genes.
The model file names no subsystems; reactions are grouped by the subsystem or pathway that their identifiers have in BiGG, VMH, KEGG or MetaCyc, so a group may be only a fragment of its pathway.

- 1,2-Diacyl-sn-glycerol (didodecanoyl, n-C12:0) [periplasm] => 1,2-Diacyl-sn-glycerol (didodecanoyl, n-C12:0) [cytosol]. 1,2 diacylglycerol transport via flipping (periplasm to cytoplasm, n-C12:0), no gene assigned.
- 1,2-Diacyl-sn-glycerol (ditetradecanoyl, n-C14:0) [periplasm] => 1,2-Diacyl-sn-glycerol (ditetradecanoyl, n-C14:0) [cytosol]. 1,2 diacylglycerol transport via flipping (periplasm to cytoplasm, n-C14:0), no gene assigned.
- 1,2-Diacyl-sn-glycerol (ditetradec-7-enoyl, n-C14:1) [periplasm] => 1,2-Diacyl-sn-glycerol (ditetradec-7-enoyl, n-C14:1) [cytosol]. 1,2 diacylglycerol transport via flipping (periplasm to cytoplasm, n-C14:1), no gene assigned.
- 1,2-Diacyl-sn-glycerol (dihexadecanoyl, n-C16:0) [periplasm] => 1,2-Diacyl-sn-glycerol (dihexadecanoyl, n-C16:0) [cytosol]. 1,2 diacylglycerol transport via flipping (periplasm to cytoplasm, n-C16:0), no gene assigned.
- 1,2-Diacyl-sn-glycerol (dihexadec-9-enoyl, n-C16:1) [periplasm] => 1,2-Diacyl-sn-glycerol (dihexadec-9-enoyl, n-C16:1) [cytosol]. 1,2 diacylglycerol transport via flipping (periplasm to cytoplasm, n-C16:1), no gene assigned.
- 1,2-Diacyl-sn-glycerol (dioctadecanoyl, n-C18:0) [periplasm] => 1,2-Diacyl-sn-glycerol (dioctadecanoyl, n-C18:0) [cytosol]. 1,2 diacylglycerol transport via flipping (periplasm to cytoplasm, n-C18:0), no gene assigned.
- 1,2-Diacyl-sn-glycerol (dioctadec-11-enoyl, n-C18:1) [periplasm] => 1,2-Diacyl-sn-glycerol (dioctadec-11-enoyl, n-C18:1) [cytosol]. 1,2 diacylglycerol transport via flipping (periplasm to cytoplasm, n-C18:1), no gene assigned.
- ATP [cytosol] + H2O [cytosol] + 1,4-alpha-D-glucan [periplasm] => 1,4-alpha-D-glucan [cytosol] + ADP [cytosol] + H+ [cytosol] + Phosphate [cytosol]. 1,4-alpha-D-glucan transport via ABC system (periplasm), no gene assigned.
- 2-Acyl-sn-glycero-3-phosphoethanolamine (n-C12:0) [periplasm] => 2-Acyl-sn-glycero-3-phosphoethanolamine (n-C12:0) [cytosol]. 2-Acyl-sn-glycero-3-phosphoethanolamine (n-C12:0) transporter via facilitated diffusion (periplasm), no gene assigned.
- 2-Acyl-sn-glycero-3-phosphoethanolamine (n-C14:0) [periplasm] => 2-Acyl-sn-glycero-3-phosphoethanolamine (n-C14:0) [cytosol]. 2-Acyl-sn-glycero-3-phosphoethanolamine (n-C14:0) transporter via facilitated diffusion (periplasm), no gene assigned.
- 2-Acyl-sn-glycero-3-phosphoethanolamine (n-C14:1) [periplasm] => 2-Acyl-sn-glycero-3-phosphoethanolamine (n-C14:1) [cytosol]. 2-Acyl-sn-glycero-3-phosphoethanolamine (n-C14:1) transporter via facilitated diffusion (periplasm), no gene assigned.
- 2-Acyl-sn-glycero-3-phosphoethanolamine (n-C16:0) [periplasm] => 2-Acyl-sn-glycero-3-phosphoethanolamine (n-C16:0) [cytosol]. 2-Acyl-sn-glycero-3-phosphoethanolamine (n-C16:0) transporter via facilitated diffusion (periplasm), no gene assigned.
- 2-Acyl-sn-glycero-3-phosphoethanolamine (n-C18:0) [periplasm] => 2-Acyl-sn-glycero-3-phosphoethanolamine (n-C18:0) [cytosol]. 2-Acyl-sn-glycero-3-phosphoethanolamine (n-C18:0) transporter via facilitated diffusion (periplasm), no gene assigned.
- 2-Acyl-sn-glycero-3-phosphoglycerol (n-C12:0) [periplasm] => 2-Acyl-sn-glycero-3-phosphoglycerol (n-C12:0) [cytosol]. 2-Acyl-sn-glycero-3-phosphoglycerol (n-C12:0) transporter via facilitated diffusion (periplasm), no gene assigned.
- 2-Acyl-sn-glycero-3-phosphoglycerol (n-C14:0) [periplasm] => 2-Acyl-sn-glycero-3-phosphoglycerol (n-C14:0) [cytosol]. 2-Acyl-sn-glycero-3-phosphoglycerol (n-C14:0) transporter via facilitated diffusion (periplasm), no gene assigned.
- 2-Acyl-sn-glycero-3-phosphoglycerol (n-C16:0) [periplasm] => 2-Acyl-sn-glycero-3-phosphoglycerol (n-C16:0) [cytosol]. 2-Acyl-sn-glycero-3-phosphoglycerol (n-C16:0) transporter via facilitated diffusion (periplasm), no gene assigned.
- 2-Acyl-sn-glycero-3-phosphoglycerol (n-C16:1) [periplasm] => 2-Acyl-sn-glycero-3-phosphoglycerol (n-C16:1) [cytosol]. 2-Acyl-sn-glycero-3-phosphoglycerol (n-C16:1) transporter via facilitated diffusion (periplasm), no gene assigned.
- 2-Acyl-sn-glycero-3-phosphoglycerol (n-C18:0) [periplasm] => 2-Acyl-sn-glycero-3-phosphoglycerol (n-C18:0) [cytosol]. 2-Acyl-sn-glycero-3-phosphoglycerol (n-C18:0) transporter via facilitated diffusion (periplasm), no gene assigned.
- 2-Acyl-sn-glycero-3-phosphoglycerol (n-C18:1) [periplasm] => 2-Acyl-sn-glycero-3-phosphoglycerol (n-C18:1) [cytosol]. 2-Acyl-sn-glycero-3-phosphoglycerol (n-C18:1) transporter via facilitated diffusion (periplasm), no gene assigned.
- H+ [periplasm] + 2-Dehydro-D-gluconate [periplasm] => H+ [cytosol] + 2-Dehydro-D-gluconate [cytosol]. 2DHGLCNkt tpp, no gene assigned.
- H+ [periplasm] + 3-Oxoadipate [periplasm] <=> H+ [cytosol] + 3-Oxoadipate [cytosol]. 3OXOADPt LPAREN pp RPAREN, encoded by WP_051881762.1.
- H+ [periplasm] + 4-Hydroxyphenylacetate [periplasm] => H+ [cytosol] + 4-Hydroxyphenylacetate [cytosol]. 4 hydroxyphenylacetate transport in via proton symport periplasm, no gene assigned.
- 5-Dehydro-D-gluconate [periplasm] + H+ [periplasm] <=> 5-Dehydro-D-gluconate [cytosol] + H+ [cytosol]. 5-Dehydro-D-gluconate transport via proton symport, reversible (periplasm), no gene assigned.
- Acetate [periplasm] + H+ [periplasm] <=> Acetate [cytosol] + H+ [cytosol]. Acetate reversible transport via proton symport (periplasm), encoded by WP_051881754.1.
- Acetate [periplasm] + Sodium [periplasm] <=> Acetate [cytosol] + Sodium [cytosol]. Na+/Acetate symport (periplasm), no gene assigned.
- Adenosine [periplasm] + H+ [periplasm] <=> Adenosine [cytosol] + H+ [cytosol]. Adenosine transport in via proton symport (periplasm), encoded by WP_034711404.1.
- 2-Oxoglutarate [periplasm] + H+ [periplasm] <=> 2-Oxoglutarate [cytosol] + H+ [cytosol]. 2-oxoglutarate reversible transport via symport (periplasm), encoded by WP_034710398.1 or WP_051881762.1.
- L-Asparagine [periplasm] + H+ [periplasm] <=> L-Asparagine [cytosol] + H+ [cytosol]. L-asparagine reversible transport via proton symport (periplasm), no gene assigned.
- Arsenite [cytosol] + Sodium [periplasm] => Sodium [cytosol] + Arsenite [periplasm]. Arsenite transporter via sodium antiport (periplasm), encoded by WP_034711334.1.
- L-Aspartate [periplasm] + 2 H+ [periplasm] => L-Aspartate [cytosol] + 2 H+ [cytosol]. Aspartate transport via proton symport (2 H) (periplasm), encoded by WP_051881754.1.
- L-Aspartate [periplasm] + H+ [periplasm] => L-Aspartate [cytosol] + H+ [cytosol]. L-aspartate transport in via proton symport (periplasm), encoded by WP_034710078.1.
- H+ [periplasm] + Benzoate [periplasm] => H+ [cytosol] + Benzoate [cytosol]. Benzoate transport in via proton symport (periplasm), encoded by WP_051881754.1.
- ATP [cytosol] + H2O [cytosol] + Cys-Gly [periplasm] => ADP [cytosol] + Cys-Gly [cytosol] + H+ [cytosol] + Phosphate [cytosol]. L-Cysteinylglycine (Cys-Gly) transport via ABC system (periplasm), no gene assigned.
- Citrate [periplasm] + H+ [periplasm] => Citrate [cytosol] + H+ [cytosol]. CITt kt, encoded by WP_034715196.1.
- CO2 [periplasm] <=> CO2 [cytosol]. CO2 transporter via diffusion (periplasm), spontaneous (no gene).
- D-Carnitine [periplasm] + H+ [periplasm] <=> D-Carnitine [cytosol] + H+ [cytosol]. D-carnitine outward transport (H+ antiport), encoded by WP_051881762.1.
- L-Carnitine [periplasm] + H+ [periplasm] <=> L-Carnitine [cytosol] + H+ [cytosol]. L-carnitine outward transport (H+ antiport), encoded by WP_051881762.1.
- Cytidine [periplasm] + H+ [periplasm] <=> Cytidine [cytosol] + H+ [cytosol]. Cytidine transport in via proton symport (periplasm), encoded by WP_034711404.1.
- Deoxyadenosine [periplasm] + H+ [periplasm] => Deoxyadenosine [cytosol] + H+ [cytosol]. Deoxyadenosine transport in via proton symport (periplasm), encoded by WP_034711404.1.
- D-Alanine [periplasm] + H+ [periplasm] => D-Alanine [cytosol] + H+ [cytosol]. D-alanine transport in via proton symport (periplasm), no gene assigned.
- H+ [periplasm] + D Arabinose [cytosol] => H+ [cytosol] + D Arabinose [periplasm]. D-arabinose transport via proton antiport (periplasm), encoded by WP_034714489.1 or WP_084681416.1.
- Deoxycytidine [periplasm] + H+ [periplasm] => Deoxycytidine [cytosol] + H+ [cytosol]. Deoxycytidine transport in via proton symport (periplasm), encoded by WP_034711404.1.
- Deoxyguanosine [periplasm] + H+ [periplasm] => Deoxyguanosine [cytosol] + H+ [cytosol]. Deoxyguanosine transport in via proton symport (periplasm), encoded by WP_034711404.1.
- Deoxyinosine [periplasm] + H+ [periplasm] => Deoxyinosine [cytosol] + H+ [cytosol]. Deoxyinosine transport in via proton symport (periplasm), encoded by WP_034711404.1.
- Deoxyuridine [periplasm] + H+ [periplasm] => Deoxyuridine [cytosol] + H+ [cytosol]. Deoxyuridine transport in via proton symport (periplasm), encoded by WP_034711404.1.
- Ethanol [periplasm] <=> Ethanol [cytosol]. Ethanol reversible transport via diffusion (periplasm), spontaneous (no gene).
- ATP [cytosol] + CoA [cytosol] + H+ [periplasm] + Isobutyrate [periplasm] => AMP [cytosol] + H+ [cytosol] + Diphosphate [cytosol] + Isobutyryl-CoA [cytosol]. Fatty-acid--CoA ligase (isobutanoate transport via vectoral Co-A coupling), no gene assigned.
- GTP [cytosol] + H2O [cytosol] + Fe3+ [periplasm] => Fe3+ [cytosol] + GDP [cytosol] + H+ [cytosol] + Phosphate [cytosol]. Iron (III) transport via ABC system (GTP) (periplasm), encoded by WP_034711596.1.
- Enterochelin [cytosol] + H+ [periplasm] => H+ [cytosol] + Enterochelin [periplasm]. Enterochelin transport (secretion), encoded by WP_034708447.1.
- ATP [cytosol] + H2O [cytosol] + Ferrioxamine-E-fe [periplasm] => ADP [cytosol] + H+ [cytosol] + Phosphate [cytosol] + Ferrioxamine-E-fe [cytosol]. Ferrioxamine E fe transport via ABC system periplasm, no gene assigned.
- Ferrioxamine-E [periplasm] <=> Ferrioxamine-E [cytosol]. Ferrioxamine E facilitated transport periplasm, no gene assigned.
- L-Fucose [periplasm] + H+ [periplasm] <=> L-Fucose [cytosol] + H+ [cytosol]. L-fucose transport via proton symport (periplasm), encoded by WP_034714762.1.
- Fumarate [periplasm] + 2 H+ [periplasm] => Fumarate [cytosol] + 2 H+ [cytosol]. Fumarate transport via proton symport (2 H) (periplasm), encoded by WP_051881754.1.
- D-Galactose [periplasm] + H+ [periplasm] => D-Galactose [cytosol] + H+ [cytosol]. D-galactose transport in via proton symport (periplasm), encoded by WP_034713455.1.
- D-Galacturonate [periplasm] + H+ [periplasm] <=> D-Galacturonate [cytosol] + H+ [cytosol]. D-galacturonate transport via proton symport, reversible (periplasm), encoded by WP_034713430.1.
- D-Glucose [periplasm] + H+ [periplasm] => D-Glucose [cytosol] + H+ [cytosol]. D-glucose transport in via proton symport (periplasm), encoded by WP_034713455.1 or WP_034714843.1.
- D-Glucuronate [periplasm] + H+ [periplasm] <=> D-Glucuronate [cytosol] + H+ [cytosol]. D-glucuronate transport via proton symport, reversible (periplasm), encoded by WP_034713430.1.
- L-Glutamate [periplasm] + H+ [periplasm] <=> L-Glutamate [cytosol] + H+ [cytosol]. L-glutamate transport via proton symport, reversible (periplasm), encoded by WP_034710078.1.
- Glycerol [cytosol] <=> Glycerol [periplasm]. Glycerol transport via channel (periplasm), spontaneous (no gene).
- Guanosine [periplasm] + H+ [periplasm] => Guanosine [cytosol] + H+ [cytosol]. Guanosine transport in via proton symport (periplasm), encoded by WP_034711404.1.
- H2O [periplasm] <=> H2O [cytosol]. H2O transport via diffusion (periplasm), encoded by WP_034710268.1 (can also be spontaneous).
- Hydrogen sulfide [cytosol] => Hydrogen sulfide [periplasm]. H2s transport (periplasm), spontaneous (no gene).
- H+ [periplasm] + L-Histidine [periplasm] <=> H+ [cytosol] + L-Histidine [cytosol]. L-histidine reversible transport via proton symport (periplasm), encoded by WP_034715131.1.
- H+ [periplasm] + Isocitrate [periplasm] <=> H+ [cytosol] + Isocitrate [cytosol]. ICITt kt, encoded by WP_034715196.1.
- H+ [cytosol] + Indole [cytosol] => H+ [periplasm] + Indole [periplasm]. Indole transport via proton symport, irreversible (periplasm), encoded by WP_034709631.1 or WP_034713763.1 or WP_034714978.1 or (WP_034713763.1 and WP_034714980.1) or (WP_034714978.1 and WP_034714980.1) or (WP_034711534.1 and WP_034714978.1 and WP_034714980.1).
- Myo-Inositol [periplasm] + Sodium [periplasm] => Myo-Inositol [cytosol] + Sodium [cytosol]. Na+/myo-inositol symporter (periplasm), encoded by WP_034714875.1.
- H+ [periplasm] + Inosine [periplasm] <=> H+ [cytosol] + Inosine [cytosol]. Inosine transport in via proton symport (periplasm), encoded by WP_034711404.1.
- ATP [cytosol] + H2O [cytosol] + KDO(2)-lipid IV(A) [cytosol] => ADP [cytosol] + H+ [cytosol] + Phosphate [cytosol] + KDO(2)-lipid IV(A) [periplasm]. KDO(2)-lipid IV A transport via ABC system (periplasm), encoded by WP_034708519.1 or WP_034710395.1.
- L-alanine-D-glutamate [periplasm] + H+ [periplasm] => L-alanine-D-glutamate [cytosol] + H+ [cytosol]. L-alanyl-D-glutamate transport in via proton symport (periplasm), encoded by WP_034712097.1.
- L-alanine-L-glutamate [periplasm] + H+ [periplasm] => L-alanine-L-glutamate [cytosol] + H+ [cytosol]. L-alanyl-L-glutamate transport in via proton symport (periplasm), encoded by WP_034712097.1.
- Lactose [cytosol] + H+ [periplasm] => H+ [cytosol] + Lactose [periplasm]. Lactose transport via proton aniport (periplasm), encoded by WP_084681416.1.
- L-Lysine [cytosol] + H+ [periplasm] => H+ [cytosol] + L-Lysine [periplasm]. L-lysine transport out via proton antiport (cytoplasm to periplasm), encoded by WP_034711281.1.
- 2 H+ [periplasm] + D-Malate [periplasm] => 2 H+ [cytosol] + D-Malate [cytosol]. D-Malate transport via proton symport (2 H) (periplasm), encoded by WP_051881754.1.
- 2 H+ [periplasm] + L-Malate [periplasm] => 2 H+ [cytosol] + L-Malate [cytosol]. Malate transport via proton symport (2 H) (periplasm), encoded by WP_051881754.1.
- Methanol [periplasm] <=> Methanol [cytosol]. Methanol reversible transport via diffusion (periplasm), spontaneous (no gene).
- ATP [cytosol] + H2O [cytosol] + L-Methionine [periplasm] => ADP [cytosol] + H+ [cytosol] + L-Methionine [cytosol] + Phosphate [cytosol]. L-methionine transport via ABC system (periplasm), encoded by (WP_034713752.1 and WP_034713754.1) or (WP_034713752.1 and WP_034713754.1 and WP_034713756.1).
- 2 H+ [periplasm] + Oxaloacetate [periplasm] => 2 H+ [cytosol] + Oxaloacetate [cytosol]. Oxaloacetate transport via proton symport 2 H  periplasm, encoded by WP_051881754.1.
- 2 H+ [periplasm] + Orotate [periplasm] => 2 H+ [cytosol] + Orotate [cytosol]. Orotate transport via proton symport (2 H) (periplasm), encoded by WP_051881754.1.
- ATP [cytosol] + H2O [cytosol] + 1,2-didodecanoyl-sn-glycerol 3-phosphate [cytosol] => ADP [cytosol] + H+ [cytosol] + Phosphate [cytosol] + 1,2-didodecanoyl-sn-glycerol 3-phosphate [periplasm]. Phosphatidate transport via ABC system (n-C12:0, periplasm), encoded by WP_034708519.1 or WP_034710395.1.
- ATP [cytosol] + H2O [cytosol] + 1,2-ditetradecanoyl-sn-glycerol 3-phosphate [cytosol] => ADP [cytosol] + H+ [cytosol] + Phosphate [cytosol] + 1,2-ditetradecanoyl-sn-glycerol 3-phosphate [periplasm]. Phosphatidate transport via ABC system (n-C14:0, periplasm), encoded by WP_034708519.1 or WP_034710395.1.
- ATP [cytosol] + H2O [cytosol] + 1,2-ditetradec-7-enoyl-sn-glycerol 3-phosphate [cytosol] => ADP [cytosol] + H+ [cytosol] + Phosphate [cytosol] + 1,2-ditetradec-7-enoyl-sn-glycerol 3-phosphate [periplasm]. Phosphatidate transport via ABC system (n-C14:1, periplasm), encoded by WP_034708519.1 or WP_034710395.1.
- ATP [cytosol] + H2O [cytosol] + 1,2-dihexadecanoyl-sn-glycerol 3-phosphate [cytosol] => ADP [cytosol] + H+ [cytosol] + Phosphate [cytosol] + 1,2-dihexadecanoyl-sn-glycerol 3-phosphate [periplasm]. Phosphatidate transport via ABC system (n-C16:0, periplasm), encoded by WP_034708519.1 or WP_034710395.1.
- ATP [cytosol] + H2O [cytosol] + 1,2-dihexadec-9-enoyl-sn-glycerol 3-phosphate [cytosol] => ADP [cytosol] + H+ [cytosol] + Phosphate [cytosol] + 1,2-dihexadec-9-enoyl-sn-glycerol 3-phosphate [periplasm]. Phosphatidate transport via ABC system (n-C16:1, periplasm), encoded by WP_034708519.1 or WP_034710395.1.
- ATP [cytosol] + H2O [cytosol] + 1,2-dioctadecanoyl-sn-glycerol 3-phosphate [cytosol] => ADP [cytosol] + H+ [cytosol] + Phosphate [cytosol] + 1,2-dioctadecanoyl-sn-glycerol 3-phosphate [periplasm]. Phosphatidate transport via ABC system (n-C18:0, periplasm), encoded by WP_034708519.1 or WP_034710395.1.
- ATP [cytosol] + H2O [cytosol] + 1,2-dioctadec-11-enoyl-sn-glycerol 3-phosphate [cytosol] => ADP [cytosol] + H+ [cytosol] + Phosphate [cytosol] + 1,2-dioctadec-11-enoyl-sn-glycerol 3-phosphate [periplasm]. Phosphatidate transport via ABC system (n-C18:1, periplasm), encoded by WP_034708519.1 or WP_034710395.1.
- Sodium [periplasm] + Phenylacetic acid [periplasm] <=> Sodium [cytosol] + Phenylacetic acid [cytosol]. Phenylacetic acid transport via sodium symport MSF, no gene assigned.
- ATP [cytosol] + H2O [cytosol] + Phosphatidylethanolamine (didodecanoyl, n-C12:0) [cytosol] => ADP [cytosol] + H+ [cytosol] + Phosphate [cytosol] + Phosphatidylethanolamine (didodecanoyl, n-C12:0) [periplasm]. Phosphatidylethanolamine transport via ABC system (n-C12:0, periplasm), encoded by WP_034708519.1 or WP_034710395.1.
- ATP [cytosol] + H2O [cytosol] + Phosphatidylethanolamine (ditetradecanoyl, n-C14:0) [cytosol] => ADP [cytosol] + H+ [cytosol] + Phosphate [cytosol] + Phosphatidylethanolamine (ditetradecanoyl, n-C14:0) [periplasm]. Phosphatidylethanolamine transport via ABC system (n-C14:0, periplasm), encoded by WP_034708519.1 or WP_034710395.1.
- ATP [cytosol] + H2O [cytosol] + Phosphatidylethanolamine (ditetradec-7-enoyl, n-C14:1) [cytosol] => ADP [cytosol] + H+ [cytosol] + Phosphate [cytosol] + Phosphatidylethanolamine (ditetradec-7-enoyl, n-C14:1) [periplasm]. Phosphatidylethanolamine transport via ABC system (n-C14:1, periplasm), encoded by WP_034708519.1 or WP_034710395.1.
- ATP [cytosol] + H2O [cytosol] + Phosphatidylethanolamine (dihexadecanoyl, n-C16:0) [cytosol] => ADP [cytosol] + H+ [cytosol] + Phosphate [cytosol] + Phosphatidylethanolamine (dihexadecanoyl, n-C16:0) [periplasm]. Phosphatidylethanolamine transport via ABC system (n-C16:0, periplasm), encoded by WP_034708519.1 or WP_034710395.1.
- ATP [cytosol] + H2O [cytosol] + Phosphatidylethanolamine (dihexadec-9enoyl, n-C16:1) [cytosol] => ADP [cytosol] + H+ [cytosol] + Phosphate [cytosol] + Phosphatidylethanolamine (dihexadec-9enoyl, n-C16:1) [periplasm]. Phosphatidylethanolamine transport via ABC system (n-C16:1, periplasm), encoded by WP_034708519.1 or WP_034710395.1.
- ATP [cytosol] + H2O [cytosol] + Phosphatidylethanolamine (dioctadecanoyl, n-C18:0) [cytosol] => ADP [cytosol] + H+ [cytosol] + Phosphate [cytosol] + Phosphatidylethanolamine (dioctadecanoyl, n-C18:0) [periplasm]. Phosphatidylethanolamine transport via ABC system (n-C18:0, periplasm), encoded by WP_034708519.1 or WP_034710395.1.
- ATP [cytosol] + H2O [cytosol] + Phosphatidylethanolamine (dioctadec-11-enoyl, n-C18:1) [cytosol] => ADP [cytosol] + H+ [cytosol] + Phosphate [cytosol] + Phosphatidylethanolamine (dioctadec-11-enoyl, n-C18:1) [periplasm]. Phosphatidylethanolamine transport via ABC system (n-C18:1, periplasm), encoded by WP_034708519.1 or WP_034710395.1.
- ATP [cytosol] + H2O [cytosol] + Phosphatidylglycerol (didodecanoyl, n-C12:0) [cytosol] => ADP [cytosol] + H+ [cytosol] + Phosphate [cytosol] + Phosphatidylglycerol (didodecanoyl, n-C12:0) [periplasm]. Phosphatidylglycerol transport via ABC system (n-C12:0, periplasm), encoded by WP_034708519.1 or WP_034710395.1.
- ATP [cytosol] + H2O [cytosol] + Phosphatidylglycerol (ditetradecanoyl, n-C14:0) [cytosol] => ADP [cytosol] + H+ [cytosol] + Phosphate [cytosol] + Phosphatidylglycerol (ditetradecanoyl, n-C14:0) [periplasm]. Phosphatidylglycerol transport via ABC system (n-C14:0, periplasm), encoded by WP_034708519.1 or WP_034710395.1.
- ATP [cytosol] + H2O [cytosol] + Phosphatidylglycerol (dihexadecanoyl, n-C16:0) [cytosol] => ADP [cytosol] + H+ [cytosol] + Phosphate [cytosol] + Phosphatidylglycerol (dihexadecanoyl, n-C16:0) [periplasm]. Phosphatidylglycerol transport via ABC system (n-C16:0, periplasm), encoded by WP_034708519.1 or WP_034710395.1.
- ATP [cytosol] + H2O [cytosol] + Phosphatidylglycerol (dihexadec-9-enoyl, n-C16:1) [cytosol] => ADP [cytosol] + H+ [cytosol] + Phosphate [cytosol] + Phosphatidylglycerol (dihexadec-9-enoyl, n-C16:1) [periplasm]. Phosphatidylglycerol transport via ABC system (n-C16:1, periplasm), encoded by WP_034708519.1 or WP_034710395.1.
- ATP [cytosol] + H2O [cytosol] + Phosphatidylglycerol (dioctadecanoyl, n-C18:0) [cytosol] => ADP [cytosol] + H+ [cytosol] + Phosphate [cytosol] + Phosphatidylglycerol (dioctadecanoyl, n-C18:0) [periplasm]. Phosphatidylglycerol transport via ABC system (n-C18:0, periplasm), encoded by WP_034708519.1 or WP_034710395.1.
- ATP [cytosol] + H2O [cytosol] + Phosphatidylglycerol (dioctadec-11-enoyl, n-C18:1) [cytosol] => ADP [cytosol] + H+ [cytosol] + Phosphate [cytosol] + Phosphatidylglycerol (dioctadec-11-enoyl, n-C18:1) [periplasm]. Phosphatidylglycerol transport via ABC system (n-C18:1, periplasm), encoded by WP_034708519.1 or WP_034710395.1.
- ATP [cytosol] + H2O [cytosol] + Phosphatidylglycerophosphate (didodecanoyl, n-C12:0) [cytosol] => ADP [cytosol] + H+ [cytosol] + Phosphate [cytosol] + Phosphatidylglycerophosphate (didodecanoyl, n-C12:0) [periplasm]. Phosphatidylglycerophosphate transport via ABC system (n-C12:0, periplasm), encoded by WP_034708519.1 or WP_034710395.1.
- ATP [cytosol] + H2O [cytosol] + Protoheme [cytosol] => ADP [cytosol] + H+ [cytosol] + Phosphate [cytosol] + Protoheme [periplasm]. Protoheme transport via ABC system (periplasm) (EC 3.6.3.41), no gene assigned.
- H+ [periplasm] + L-Phenylalanine [periplasm] <=> H+ [cytosol] + L-Phenylalanine [cytosol]. L-phenylalanine reversible transport via proton symport (periplasm), encoded by WP_034715131.1.
- H2O [cytosol] + Diphosphate [cytosol] => 2 Phosphate [cytosol] + H+ [periplasm]. Inorganic diphosphatase (one proton translocation) (periplasm) (EC 3.6.1.1), encoded by WP_034714548.1.
- Sodium [periplasm] + Propionate (n-C3:0) [periplasm] => Sodium [cytosol] + Propionate (n-C3:0) [cytosol]. Na+/Propionate symporter (periplasm), no gene assigned.
- ATP [cytosol] + H2O [cytosol] + L-Prolinylglycine [periplasm] => ADP [cytosol] + H+ [cytosol] + Phosphate [cytosol] + L-Prolinylglycine [cytosol]. L-Prolinylglycine (Pro-Gly) transport via ABC system (periplasm), no gene assigned.
- H+ [periplasm] + L-Proline [periplasm] <=> H+ [cytosol] + L-Proline [cytosol]. L-proline reversible transport via proton symport (periplasm), encoded by WP_051881762.1.
- ATP [cytosol] + H2O [cytosol] + Putrescine [periplasm] => ADP [cytosol] + H+ [cytosol] + Phosphate [cytosol] + Putrescine [cytosol]. Putrescine transport via ABC system (periplasm) (EC 3.6.3.31), encoded by WP_034710502.1.
- ATP [cytosol] + H2O [cytosol] + D-Ribose [periplasm] => ADP [cytosol] + H+ [cytosol] + Phosphate [cytosol] + D-Ribose [cytosol]. D-ribose transport via ABC system (periplasm) (EC 3.6.3.17), encoded by WP_034714628.1.
- H+ [periplasm] + Shikimate [periplasm] => H+ [cytosol] + Shikimate [cytosol]. Shikimate transport in via proton symport (periplasm), encoded by WP_051881762.1.
- 2 H+ [periplasm] + Succinate [periplasm] => 2 H+ [cytosol] + Succinate [cytosol]. Succinate transport via proton symport (2 H) (periplasm), encoded by WP_051881754.1.
- D-tartrate [periplasm] <=> D-tartrate [cytosol]. D Tartrate facilitated transport periplasm, no gene assigned.
- ATP [cytosol] + H2O [cytosol] + Taurine [periplasm] => ADP [cytosol] + H+ [cytosol] + Phosphate [cytosol] + Taurine [cytosol]. Taurine transport via ABC system (periplasm) (EC 3.6.3.36), no gene assigned.
- H+ [periplasm] + Thymidine [periplasm] <=> H+ [cytosol] + Thymidine [cytosol]. Thymidine transport in via proton symport (periplasm), encoded by WP_034711404.1.
- Phosphoenolpyruvate [cytosol] + Trehalose [periplasm] => Pyruvate [cytosol] + Alpha,alpha'-Trehalose 6-phosphate [cytosol]. Trehalose transport via PEP:Pyr PTS (periplasm) (EC 2.7.1.69), no gene assigned.
- H+ [periplasm] + L-Tryptophan [periplasm] <=> H+ [cytosol] + L-Tryptophan [cytosol]. L-tryptophan reversible transport via proton symport (periplasm), encoded by WP_034715131.1.
- H+ [periplasm] + L-Tyrosine [periplasm] <=> H+ [cytosol] + L-Tyrosine [cytosol]. L-tyrosine reversible transport via proton symport (periplasm), encoded by WP_034715131.1.
- H+ [periplasm] + 4-Hydroxybenzoate [periplasm] <=> 4-Hydroxybenzoate [cytosol] + H+ [cytosol]. UHBZ1t LPAREN pp RPAREN, no gene assigned.
- Urea [periplasm] <=> Urea [cytosol]. Urea transport via facilitate diffusion (periplasm), encoded by WP_034713965.1.
- H+ [periplasm] + Uridine [periplasm] <=> H+ [cytosol] + Uridine [cytosol]. Uridine transport in via proton symport (periplasm), encoded by WP_034711404.1.
- H+ [periplasm] + L-Valine [periplasm] <=> H+ [cytosol] + L-Valine [cytosol]. L-valine reversible transport via proton symport (periplasm), no gene assigned.
- H+ [periplasm] + Xanthosine [periplasm] <=> H+ [cytosol] + Xanthosine [cytosol]. Xanthosine transport via proton symport (periplasm), encoded by WP_034711404.1.
- H+ [periplasm] + D-Xylose [periplasm] => H+ [cytosol] + D-Xylose [cytosol]. D-xylose transport in via proton symport (periplasm), encoded by WP_034714843.1 or WP_084681435.1.
- H+ [periplasm] + Arsenate [periplasm] <=> Arsenate [cytosol] + H+ [cytosol]. Arsenate reversible transport via symport (periplasm), encoded by WP_034710659.1.
- Arsenate [cytosol] + Sodium [periplasm] => Sodium [cytosol] + Arsenate [periplasm]. Arsenate transporter via sodium antiport (periplasm), encoded by WP_034711334.1.
- Cadmium [cytosol] + H+ [periplasm] + Potassium [periplasm] => H+ [cytosol] + Potassium [cytosol] + Cadmium [periplasm]. Cadmium (Cd+2) transport out via proton antiport (periplasm), encoded by WP_034708273.1 and WP_034708486.1 and WP_034715326.1 and WP_084681338.1.
- Potassium [cytosol] + Ammonium [periplasm] => Ammonium [cytosol] + Potassium [periplasm]. Ammonium transport out via K+ antiport (periplasm), encoded by WP_034711085.1.
- Co2+ [cytosol] + H+ [periplasm] + Potassium [periplasm] => H+ [cytosol] + Potassium [cytosol] + Co2+ [periplasm]. Cobalt transport out via proton antiporter (periplasm), encoded by WP_034708273.1 and WP_034708486.1 and WP_034715326.1 and WP_084681338.1.
- Fe2+ [cytosol] + H+ [periplasm] + Potassium [periplasm] => H+ [cytosol] + Potassium [cytosol] + Fe2+ [periplasm]. Iron(II) transport out via antiport (periplasm), encoded by WP_034708273.1 and WP_034708486.1 and WP_034715326.1 and WP_084681338.1.
- GTP [cytosol] + H2O [cytosol] + Fe2+ [periplasm] => Fe2+ [cytosol] + GDP [cytosol] + H+ [cytosol] + Phosphate [cytosol]. Iron (II) transport via ABC system (GTP) (periplasm), encoded by WP_034711596.1.
- Nickel [cytosol] + H+ [periplasm] + Potassium [periplasm] => H+ [cytosol] + Potassium [cytosol] + Nickel [periplasm]. Nickel transport out via antiport (periplasm), encoded by WP_034708273.1 and WP_034708486.1 and WP_034715326.1 and WP_084681338.1.
- Zinc [cytosol] + H+ [periplasm] + Potassium [periplasm] => H+ [cytosol] + Potassium [cytosol] + Zinc [periplasm]. Zinc transport out via antiport (periplasm), encoded by WP_034708273.1 and WP_034708486.1 and WP_034715326.1 and WP_084681338.1.
- ATP [cytosol] + H2O [cytosol] + L-Cysteine [periplasm] => ADP [cytosol] + L-Cysteine [cytosol] + H+ [cytosol] + Phosphate [cytosol]. L-cysteine uptake via ABC system (periplasm) (EC 3.6.3.21), no gene assigned.
- L-Cysteine [cytosol] => L-Cysteine [periplasm]. L-cysteine export via facilitated transport, encoded by WP_034709044.1.
- H+ [periplasm] + Melibiose [periplasm] => H+ [cytosol] + Melibiose [cytosol]. Melibiose transport in via symport (periplasm), no gene assigned.
- Melibiose [cytosol] + H+ [periplasm] => H+ [cytosol] + Melibiose [periplasm]. Melibiose transport in via antiport (periplasm), encoded by WP_084681416.1.

Genes: WP_051881762.1, WP_051881754.1, WP_034711404.1, WP_034710398.1, WP_034711334.1, WP_034710659.1, WP_034710078.1, WP_034708273.1, WP_034708486.1, WP_034715326.1, WP_084681338.1, WP_034715196.1, WP_034709044.1, WP_034714489.1, WP_084681416.1, WP_034711596.1, WP_034708447.1, WP_034714762.1, WP_034713455.1, WP_034713430.1, WP_034714843.1, WP_034710268.1, WP_034715131.1, WP_034709631.1, WP_034713763.1, WP_034714978.1, WP_034714980.1, WP_034711534.1, WP_034714875.1, WP_034708519.1, WP_034710395.1, WP_034712097.1, WP_034711281.1, WP_034713752.1, WP_034713754.1, WP_034713756.1, WP_034711085.1, WP_034714548.1, WP_034710502.1, WP_034714628.1, WP_034713965.1, WP_084681435.1